# RGMA
Organism: Equus caballus

Receptors in cell-cell communication lists:
NEO1: listed by ConnectomeDB2025; inferred from the human pair; PMID 15258590
TFR2: listed by ConnectomeDB2025; inferred from the human pair; PMID 22728873